Lipoprotein biosynthesis (N-acyl transfer) in Aliidiomarina haloalkalitolerans

Class: Protein modification. Proteins placed by automatic annotation (unreviewed entries).

Member: apolipoprotein N-acyltransferase (EC 2.3.1.269). Genes: lnt (CWE06_03925, A0A432VZA0)
  N-terminal S-1,2-diacyl-sn-glyceryl-L-cysteinyl-[lipoprotein] + a glycerophospholipid = N-acyl-S-1,2-diacyl-sn-glyceryl-L-cysteinyl-[lipoprotein] + a 2-acyl-sn-glycero-3-phospholipid + H(+) [RHEA:48228]
